# Cell wall organisation > cell wall proteins > hydroxyproline-rich glycoprotein activities > arabinogalactan-protein activities

Organism: Triticum dicoccoides
Source: MapMan bin assignment (PLAZA 5.0)

Cell wall organisation > cell wall proteins > hydroxyproline-rich glycoprotein activities > arabinogalactan-protein activities > classical arabinogalactan protein (6):
- LOC119312926 (vegetative cell wall protein gp1-like)
- LOC119294002 (classical arabinogalactan protein 5-like)
- LOC119356013 (fasciclin-like arabinogalactan protein 8)
- TRIDC4AG056370
- TRIDC4AG049350
- LOC119365143 (fasciclin-like arabinogalactan protein 8)

Cell wall organisation > cell wall proteins > hydroxyproline-rich glycoprotein activities > arabinogalactan-protein activities > lysine-rich arabinogalactan protein (2):
TRIDC6AG028410, TRIDC6BG044670

Cell wall organisation > cell wall proteins > hydroxyproline-rich glycoprotein activities > arabinogalactan-protein activities > Fasciclin-type arabinogalactan protein (FLA) (44):
LOC119268632 LOC119275032 LOC119291835 LOC119302008 LOC119310790 LOC119317719 LOC119320281 LOC119330610 LOC119332547 LOC119339802 LOC119341298 LOC119354521 LOC119355606 LOC119356013 LOC119359434 LOC119363800 LOC119364771 LOC119365143 LOC119366451 LOC119367780 LOC119367933 TRIDC1AG042530 TRIDC1AG058370 TRIDC1BG048280 TRIDC1BG067270
TRIDC2AG038580 TRIDC2AG048590 TRIDC2AG048600 TRIDC2BG041870 TRIDC2BG051050 TRIDC3AG012590 TRIDC3AG051630 TRIDC3BG040920 TRIDC3BG058340 TRIDC5AG027590 TRIDC5AG039420 TRIDC5AG042190 TRIDC5AG061710 TRIDC5AG069910 TRIDC5BG029010 TRIDC5BG041850 TRIDC5BG046060 TRIDC5BG065780 TRIDC7BG023500

Cell wall organisation > cell wall proteins > hydroxyproline-rich glycoprotein activities > arabinogalactan-protein activities > Xylogen-type arabinogalactan protein (XYP/XYLP) (30):
TRIDC5AG062390 LOC119306377 LOC119284756 TRIDC5AG062380 LOC119303641 TRIDC5AG062410 LOC119357849 TRIDC1AG006480 LOC119269360 TRIDC5AG062450 TRIDC5BG066730 LOC119308428 LOC119284486 LOC119306396 TRIDC4AG017920 TRIDC5AG064930 LOC119351847 TRIDC5BG066770 TRIDC6AG040060 LOC119291411 TRIDC5AG062440 TRIDC1BG008280 TRIDC2BG063880 LOC119284640 LOC119367706
TRIDC6BG046950 TRIDC4BG048650 TRIDC3BG054870 TRIDC5BG066860 TRIDC4BG033870

Cell wall organisation > cell wall proteins > hydroxyproline-rich glycoprotein activities > arabinogalactan-protein activities > arabinogalactan protein glycosylation (14):
LOC119287014 LOC119294702 LOC119298968 LOC119307282 LOC119312320 LOC119322034 LOC119337356 LOC119339696 TRIDC1AG009160 TRIDC1BG005260 TRIDC5AG064790 TRIDC5AG064890 TRIDC5BG069820 TRIDC7BG034410

Identifier: 21.4.1.1
Parent bin: Cell wall organisation > cell wall proteins > hydroxyproline-rich glycoprotein activities
Child terms with annotated genes: Cell wall organisation > cell wall proteins > hydroxyproline-rich glycoprotein activities > arabinogalactan-protein activities > classical arabinogalactan protein (6); Cell wall organisation > cell wall proteins > hydroxyproline-rich glycoprotein activities > arabinogalactan-protein activities > lysine-rich arabinogalactan protein (2); Cell wall organisation > cell wall proteins > hydroxyproline-rich glycoprotein activities > arabinogalactan-protein activities > Fasciclin-type arabinogalactan protein (FLA) (44); Cell wall organisation > cell wall proteins > hydroxyproline-rich glycoprotein activities > arabinogalactan-protein activities > Xylogen-type arabinogalactan protein (XYP/XYLP) (30); Cell wall organisation > cell wall proteins > hydroxyproline-rich glycoprotein activities > arabinogalactan-protein activities > arabinogalactan protein glycosylation (14)
